One subsystem of EMBL GEMs Massiliomicrobiota timonensis An13, a genome-scale metabolic model of Massiliomicrobiota timonensis An13: 6 reactions and 5 genes.
The model file names no subsystems; reactions are grouped by the subsystem or pathway that their identifiers have in BiGG, VMH, KEGG or MetaCyc, so a group may be only a fragment of its pathway.

reaction | equation | compartment | EC | gene rule | PMID
Glutaminase | L-Glutamine + H2O => L-Glutamate + Ammonium | periplasm | 6.3.5.5 | WP_087358175.1 | -
Glutamine synthetase | ATP + L-Glutamate + Ammonium => ADP + L-Glutamine + H+ + Phosphate | cytosol | 6.3.1.2 | WP_087358615.1 | -
Glutaminase | L-Glutamine + H2O => L-Glutamate + Ammonium | cytosol | 6.3.5.5 | WP_087358175.1 | -
Glutamate dehydrogenase  NAD | L-Glutamate + H2O + NAD+ => 2-Oxoglutarate + H+ + NADH + Ammonium | cytosol | 1.4.1.4 | WP_087358016.1 | -
Glutamate dehydrogenase (NADP) | L-Glutamate + H2O + NADP+ <=> 2-Oxoglutarate + H+ + NADPH + Ammonium | cytosol | 1.4.1.4 | WP_087358016.1 | -
Glutamate synthase (NADPH) | 2-Oxoglutarate + L-Glutamine + H+ + NADPH => 2 L-Glutamate + NADP+ | cytosol | 1.4.1.13 | WP_087358619.1 and WP_087358621.1 | -

Subsystem: Glutamate metabolism